Mureine biosynthesis in Occallatibacter riparius DSM 25168

Genome GCF_025264625.1 (Acidobacteriota); 11 of 11 orthologous groups present.

- MurA, UDP-N-acetylglucosamine enolpyruvyl transferase (COG0766; EC 2.5.1.7): MOP44_RS22795 (WP_260792707.1, 435 aa)
  phosphoenolpyruvate + UDP-N-acetyl-alpha-D-glucosamine = UDP-N-acetyl-3-O-(1-carboxyvinyl)-alpha-D-glucosamine + phosphate
- MurB, UDP-N-acetylmuramate dehydrogenase (COG0812; 1.3.1.98): MOP44_RS20845 (WP_260792330.1, 345 aa)
  UDP-N-acetyl-alpha-D-muramate + NADP(+) = UDP-N-acetyl-3-O-(1-carboxyvinyl)-alpha-D-glucosamine + NADPH + H(+)
- MurC, UDP-N-acetylmuramate-alanine ligase (COG0773; EC 6.3.2.8): MOP44_RS16245 (WP_260791210.1, 456 aa), MOP44_RS27360 (WP_260793743.1, 475 aa)
  UDP-N-acetyl-alpha-D-muramate + L-alanine + ATP = UDP-N-acetyl-alpha-D-muramoyl-L-alanine + ADP + phosphate + H(+)
- MurD, UDP-N-acetylmuramoylalanine-D-glutamate ligase (COG0771; EC 6.3.2.9): MOP44_RS15865 (WP_260796664.1, 459 aa)
  UDP-N-acetyl-alpha-D-muramoyl-L-alanine + D-glutamate + ATP = UDP-N-acetyl-alpha-D-muramoyl-L-alanyl-D-glutamate + ADP + phosphate + H(+)
- MurE, UDP-N-acetylmuramyl tripeptide synthase (COG0769; EC 6.3.2.13): MOP44_RS15845 (WP_260791071.1, 504 aa)
  UDP-N-acetyl-alpha-D-muramoyl-L-alanyl-D-glutamate + meso-2,6-diaminopimelate + ATP = UDP-N-acetyl-alpha-D-muramoyl-L-alanyl-gamma-D-glutamyl-meso-2,6-diaminopimelate + ADP + phosphate + H(+)
- MurF, UDP-N-acetylmuramyl pentapeptide synthase (COG0770; EC 6.3.2.10): MOP44_RS15850 (WP_260791072.1, 468 aa)
  UDP-N-acetyl-alpha-D-muramoyl-L-alanyl-gamma-D-glutamyl-L-lysine + D-alanyl-D-alanine + ATP = UDP-N-acetyl-alpha-D-muramoyl-L-alanyl-gamma-D-glutamyl-L-lysyl-D-alanyl-D-alanine + ADP + phosphate + H(+)
- Rfe, UDP-N-acetylmuramyl pentapeptide phosphotransferase/UDP-N-acetylglucosamine-1-phosphate transferase (COG0472; EC 2.7.8.13): MOP44_RS15860 (WP_260791076.1, 377 aa)
  UDP-N-acetyl-alpha-D-muramoyl-L-alanyl-gamma-D-glutamyl-L-lysyl-D-alanyl-D-alanine + di-trans,octa-cis-undecaprenyl phosphate = Mur2Ac(oyl-L-Ala-gamma-D-Glu-L-Lys-D-Ala-D-Ala)-di-trans,octa-cis-undecaprenyl diphosphate + UMP
- MurG, UDP-N-acetylglucosamine:LPS N-acetylglucosamine transferase (COG0707; EC 2.4.1.227): MOP44_RS06245 (WP_260796619.1, 464 aa), MOP44_RS16230 (WP_313901012.1, 361 aa)
  Mur2Ac(oyl-L-Ala-gamma-D-Glu-L-Lys-D-Ala-D-Ala)-di-trans,octa-cis-undecaprenyl diphosphate + UDP-N-acetyl-alpha-D-glucosamine = beta-D-GlcNAc-(1->4)-Mur2Ac(oyl-L-Ala-gamma-D-Glu-L-Lys-D-Ala-D-Ala)-di-trans,octa-cis-undecaprenyl diphosphate + UDP + H(+)
- MurI, Glutamate racemase (COG0796; EC 5.1.1.3): MOP44_RS12610 (WP_260796390.1, 269 aa)
  L-glutamate = D-glutamate
- DdlA, D-alanine-D-alanine ligase (COG1181; EC 6.3.2.4): MOP44_RS10620 (WP_260796008.1, 399 aa)
  2 D-alanine + ATP = D-alanyl-D-alanine + ADP + phosphate + H(+)
- Alr, Alanine racemase (COG0787; EC 5.1.1.1): MOP44_RS02075 (WP_260794237.1, 412 aa)
  L-alanine = D-alanine
